Organism: Oryza sativa Kitaake
Source: MapMan bin assignment (PLAZA 5.0)

Genes assigned to this bin (25):
OsKitaake01g241500 OsKitaake01g241600 OsKitaake01g440500 OsKitaake01g489400 OsKitaake02g165900 OsKitaake02g309400 OsKitaake03g341500 OsKitaake04g039100 OsKitaake04g040300 OsKitaake04g041400 OsKitaake04g041500 OsKitaake04g073100 OsKitaake04g287600 OsKitaake04g303400 OsKitaake04g303600 OsKitaake05g007000 OsKitaake05g108800 OsKitaake05g220600 OsKitaake07g006000 OsKitaake07g141000 OsKitaake08g247000 OsKitaake09g115900 OsKitaake09g151700 OsKitaake11g093200 OsKitaake12g092900

MapMan bin: Protein homeostasis > proteolysis > cysteine-type peptidase activities > C1-class protease (Papain)
Identifier: 19.4.1.1
Parent bin: Protein homeostasis > proteolysis > cysteine-type peptidase activities
